Cyanoamino acid metabolism in Canis familiaris
Subsystem of Path2Models BMID000000141291, a genome-scale metabolic model of Canis familiaris. It holds 10 reactions and 9 genes.
The model assigns no subsystems; reactions are grouped by the KEGG pathway of their KEGG reaction, so a group may be only a fragment of its pathway. Arrows are two-way because the pipeline did not curate directions.

reaction | equation | compartment | EC | gene rule | PMID
5,10-Methylenetetrahydrofolate:glycine hydroxymethyltransferase | (6R)-5,10-methylenetetrahydrofolate + H2O + glycine <-> L-serine + (6S)-5,6,7,8-tetrahydrofolate | intracellular | 2.1.2.1 | SHMT1 or SHMT2 or AMT | -
(5-Glutamyl)-peptide:amino-acid 5-glutamyltransferase | H2O + gamma-Glutamyl-beta-cyanoalanine <-> H(+) + 3-cyano-L-alaninate + L-glutamate | intracellular | 2.3.2.2 | GGT7 or GGT1 or GGT5 or GGT6 | -
gamma-Glutamyl-beta-aminopropiononitrile amidohydrolase | H2O + gamma-glutamyl-beta-aminopropiononitrile <-> β-aminopropionitrile + L-glutamate | intracellular | 2.3.2.2 | GGT7 or GGT1 or GGT5 or GGT6 | -
RXN-5341.c | H2O + linamarin <-> beta-D-glucose + 2-hydroxy-2-methylpropanenitrile | intracellular | 3.2.1.21 | GBA3 | -
RXN-9674.c | beta-D-glucose + (2R)-2-hydroxy-2-methylbutanenitrile <-> lotaustralin + H2O | intracellular | 3.2.1.21 | GBA3 | -
RXN-9588.c | H2O + dhurrin <-> beta-D-glucose + (S)-4-hydroxymandelonitrile | intracellular | 3.2.1.-, 3.2.1.21 | GBA3 | -
amygdalin beta-glucosidase | H2O + (R)-amygdalin <-> (R)-prunasin + D-glucopyranose | intracellular | 3.2.1.117, 3.2.1.21 | GBA3 | -
(R)-Prunasin beta-D-glucohydrolase | H2O + (R)-prunasin <-> mandelonitrile + D-glucopyranose | intracellular | 3.2.1.118, 3.2.1.21 | GBA3 | -
L-aspartate:ammonia ligase (AMP-forming) | H(+) + diphosphate(3-) + AMP + L-asparagine zwitterion <-> NH4(+) + ATP + L-aspartate(1-) | intracellular | 6.3.1.1, 6.3.5.4 | ASNS | -
L-Asparagine amidohydrolase | NH4(+) + L-aspartate(1-) <-> L-asparagine zwitterion + H2O | intracellular | 3.5.1.1, 3.5.1.38, 3.5.5.4 | ASNS | -